A KEGG organism pathway
Organism: Mycolicibacterium fluoranthenivorans (Prokaryotes > Bacteria > Actinomycetota > Mycolicibacterium)
The steps and any description are KEGG's general ones. This genome's genes are matched to them by orthology.
Only part of this genome's gene assignments is listed here.

Reaction sequence 1 (genes listed for only part of it):
Step 1: 5-Phospho-alpha-D-ribose 1-diphosphate <=> 1-(5-Phospho-D-ribosyl)-ATP. Reaction R01071.
Step 2: 1-(5-Phospho-D-ribosyl)-ATP => Phosphoribosyl-AMP. Reaction R04035.
Step 3: Phosphoribosyl-AMP => 5-(5-Phospho-D-ribosylaminoformimino)-1-(5-phosphoribosyl)-imidazole-4-carboxamide. Phosphoribosyl-AMP + H2O <=> 5-(5-Phospho-D-ribosylaminoformimino)-1-(5-phosphoribosyl)-imidazole-4-carboxamide (R04037, EC 3.5.4.19). Catalysed by phosphoribosyl-AMP cyclohydrolase: hisI (HZU40_19165).
Step 4: 5-(5-Phospho-D-ribosylaminoformimino)-1-(5-phosphoribosyl)-imidazole-4-carboxamide => N-(5'-Phospho-D-1'-ribulosylformimino)-5-amino-1-(5''-phospho-D-ribosyl)-4-imidazolecarboxamide. Reaction R04640.
Step 5: N-(5'-Phospho-D-1'-ribulosylformimino)-5-amino-1-(5''-phospho-D-ribosyl)-4-imidazolecarboxamide => D-erythro-1-(Imidazol-4-yl)glycerol 3-phosphate. N-(5'-Phospho-D-1'-ribulosylformimino)-5-amino-1-(5''-phospho-D-ribosyl)-4-imidazolecarboxamide + L-Glutamine <=> D-erythro-1-(Imidazol-4-yl)glycerol 3-phosphate + 1-(5'-Phosphoribosyl)-5-amino-4-imidazolecarboxamide + L-Glutamate (R04558, EC 4.3.2.10). Catalysed by imidazole glycerol-phosphate synthase subunit HisF: hisF (HZU40_19160); imidazole glycerol-phosphate synthase subunit HisH: hisH (HZU40_19145).
Step 6: D-erythro-1-(Imidazol-4-yl)glycerol 3-phosphate => 3-(Imidazol-4-yl)-2-oxopropyl phosphate. Reaction R03457.
Step 7: 3-(Imidazol-4-yl)-2-oxopropyl phosphate <=> L-Histidinol phosphate. Reaction R03243.
Step 8: L-Histidinol phosphate => L-Histidinol. L-Histidinol phosphate + H2O <=> L-Histidinol + Orthophosphate (R03013, EC 3.1.3.15). Catalysed by histidinol-phosphatase: hisN (HZU40_13895).
Step 9: L-Histidinol => L-Histidinal. L-Histidinol + NAD+ <=> L-Histidinal + NADH + H+ (R03012, EC 1.1.1.23). Catalysed by histidinol dehydrogenase: hisD (HZU40_19130).
Step 10: L-Histidinal => L-Histidine. L-Histidinal + H2O + NAD+ <=> L-Histidine + NADH + H+ (R01163, EC 1.1.1.23). Catalysed by histidinol dehydrogenase: hisD.

Reaction sequence 2 (genes listed for only part of it):
Step 1: L-Glutamate + L-Cysteine => gamma-L-Glutamyl-L-cysteine. ATP + L-Glutamate + L-Cysteine <=> ADP + Orthophosphate + gamma-L-Glutamyl-L-cysteine (R00894, EC 6.3.2.2). Catalysed by glutamate---cysteine ligase: egtA (HZU40_01080).
Step 2: New starting compound: L-Histidine => Hercynine. L-Histidine + 3 S-Adenosyl-L-methionine + H+ <=> Hercynine + 3 S-Adenosyl-L-homocysteine (R01169, EC 2.1.1.44). Catalysed by L-histidine Nalpha-methyltransferase: egtD (HZU40_01065).
Step 3: gamma-L-Glutamyl-L-cysteine + Hercynine => gamma-L-Glutamyl-S-(hercyn-2-yl)-L-cysteine S-oxide. Reaction R11013.
Step 4: gamma-L-Glutamyl-S-(hercyn-2-yl)-L-cysteine S-oxide => S-(Hercyn-2-yl)-L-cysteine S-oxide. gamma-L-Glutamyl-S-(hercyn-2-yl)-L-cysteine S-oxide + H2O <=> S-(Hercyn-2-yl)-L-cysteine S-oxide + L-Glutamate (R11021, EC 3.5.1.118). Catalysed by gamma-glutamyl hercynylcysteine S-oxide hydrolase: egtC (HZU40_01070).
Step 5: S-(Hercyn-2-yl)-L-cysteine S-oxide => Ergothioneine. S-(Hercyn-2-yl)-L-cysteine S-oxide + Reduced acceptor <=> Ergothioneine + Pyruvate + Ammonia + Acceptor (R11023, EC 4.4.1.36). Catalysed by hercynylcysteine S-oxide lyase: egtE (HZU40_01060).

Further reactions:
L-Histidine => Urocanate. L-Histidine <=> Urocanate + Ammonia (R01168, EC 4.3.1.3). Catalysed by histidine ammonia-lyase: hutH (HZU40_33015).
Imidazole-4-acetaldehyde => Imidazole-4-acetate. Imidazole-4-acetaldehyde + NAD+ + H2O <=> Imidazole-4-acetate + NADH + H+ (R04065, EC 1.2.1.3). Catalysed by aldehyde dehydrogenase (NAD+): HZU40_03070, HZU40_07505.
N-Methylhistamine => Methylimidazole acetaldehyde. N-Methylhistamine + H2O + Oxygen <=> Methylimidazole acetaldehyde + Ammonia + Hydrogen peroxide (R04674, EC 1.4.3.4). Catalysed by monoamine oxidase: HZU40_13660.

The pathway described above: Histidine metabolism - Mycolicibacterium fluoranthenivorans
KEGG pathway mflu00340
Class: Metabolism > Amino acid metabolism

Modules complete in this genome:
Histidine biosynthesis, PRPP => histidine (M00026)
